Ribosome - Neobacillus nitrireducens OS1-33
KEGG pathway nnr03010
Organism: Neobacillus nitrireducens OS1-33 (Prokaryotes > Bacteria > Bacilli > Caryophanales)
Derived from the reference map by orthology, which does not show that the pathway is active here.
Only part of this genome's gene assignments is listed here.
Class: Genetic Information Processing > Translation

Genes
- rplK (RCG22_15020): large subunit ribosomal protein L11 [K02867]
- rplX (RCG22_14895): large subunit ribosomal protein L24 [K02895]
- rpmB (RCG22_07850): large subunit ribosomal protein L28 [K02902]
- rpmG (RCG22_15035): large subunit ribosomal protein L33 [K02913]
- rpmG (RCG22_22600): large subunit ribosomal protein L33 [K02913]
- rpmJ (RCG22_14835): large subunit ribosomal protein L36 [K02919]
- rpsS (RCG22_14930): small subunit ribosomal protein S19 [K02965]
- rpsB (RCG22_07680): small subunit ribosomal protein S2 [K02967]
